Organism: Methanobrevibacter woesei. Proteins placed by automatic annotation (unreviewed entries).

Other members. Genes: nifB (MBBWO_08360, A0A2U1S7D7)

Pathway: Fe-Mo cofactor biosynthesis (cofactor biosynthesis) in Methanobrevibacter woesei.
